One subsystem of Lelliottia_amnigena_S22_bc22_testmultiplegenomes (TheMEMOLab/SalmonMicrobialGenomeAtlas_SMGA), a genome-scale metabolic model of Lelliottia amnigena: 152 reactions.
The model file names no subsystems; reactions are grouped by the subsystem or pathway that their identifiers have in BiGG, VMH, KEGG or MetaCyc, so a group may be only a fragment of its pathway.

reaction | equation | compartment | EC | gene rule | PMID
DM_atp_c_ | ATP + H2O → H+ + ADP + Phosphate | cytosol | - | - | -
Boundary reactions, cytosol, both ways: 4,5-dihydroxy-2,3-pentanedione; Biomass: total.
Boundary reactions, extracellular space, both ways: 2-Dehydro-3-deoxy-D-gluconate; 4-Hydroxybenzoate; Acetate; N-Acetyl-D-glucosamine; Adenine; Adenosine; Adenosylcobalamin; D-Alanine; L-Alanine; D-Alanyl-D-alanine; S-Adenosyl-L-methionine; L-Arabinose; Arbutin; L-Arginine; L-Asparagine; Arsenite; L-Aspartate; Biotin; Butanesulfonate; Calcium; Cob(I)alamin; Cadmium; Cellobiose; Cys Gly; N,N'-diacetylchitobiose; Citrate; Chloride; CO2; Co2+; Copper; L-Cysteine; Cytidine; Deoxyadenosine; Deoxycytidine; Deoxyguanosine; Deoxyinosine; Deoxyuridine; Ethanesulfonate; Fe2+; Iron (Fe3+); Ferrichrome; Folate; Formate; D-Fructose; L-Fucose 1-phosphate; Fumarate; D-Glucose 6-phosphate; D-Galactose; D-Galactonate; Galactitol; D-Galacturonate; D-Glucosamine; D-Glucose; D-Gluconate; D-Glucarate; D-Glucuronate; L-Glutamine; L-Glutamate; Glycine; Glycine betaine; Glycerol; Glycerol 3-phosphate; glycys; Guanosine; Reduced glutathione; H+; Hydrogen; H2O; Hexadecanoate (n-C16:0); Hexanesulfonate; Mercury charged 2; L-Histidine; Hypoxanthine; L-Isoleucine; Inosine; Isethionic acid; Potassium; L-Lactate; Lactose; L-Leucine; L-Lysine; D-Malate; L-Malate; Maltose; Maltohexaose; Maltotriose; D-Mannose; D-Mannose 6-phosphate; Methanol; D-Methionine; L-Methionine; L-methionine-R-sulfoxide; L-Methionine Sulfoxide; Magnesium; Manganese; D-Mannitol; Methanesulfonate; Sodium; Nicotinate; Ammonium; Nickel; NMN; Nitrite; Nitrate; O2; Octadecanoate (n-C18:0); Ornithine; Pb; L-Phenylalanine; Protoheme; Phosphate; pnto_R; Diphosphate; Phenylpropanoate; ppn; L-Proline; Putrescine; Pyridoxal; Pyruvate; Ubiquinone-8; D-Ribose; Riboflavin; L-Rhamnose; Salicin; D-Sorbitol; D-Serine; L-Serine; Shikimate; Sulfate; Spermidine; Succinate; Sucrose; Sulfoacetate; Thiamin; L-Threonine; Thymine; Thymidine; Trehalose; L-Tryptophan; Thiosulfate; Tetradecanoate (n-C14:0); L-Tyrosine; Uracil; Urea; Uridine; L-Valine; Xanthine; D-Xylose; Zinc.

Subsystem: Exchange/demand reaction